Glutathione biosynthesis in Basilea psittacipulmonis DSM 24701

Class: Sulfur metabolism. Proteins placed by automatic annotation (unreviewed entries).

Sub-pathway: glutathione from L-cysteine and L-glutamate
Step 1 of 2: glutamate--cysteine ligase (EC 6.3.2.2); glutathione synthase (EC 6.3.2.3). Genes: gshAB (IX83_04270, A0A077DHK5)
  L-cysteine + L-glutamate + ATP = gamma-L-glutamyl-L-cysteine + ADP + phosphate + H(+) [RHEA:13285]
  gamma-L-glutamyl-L-cysteine + glycine + ATP = glutathione + ADP + phosphate + H(+) [RHEA:13557]
